Citrulline biosynthesis

Organism: Lactuca sativa
Source: Plant Reactome R-LSA-1119495; GO: L-citrulline biosynthetic process (GO:0019240)

Inferred computationally, by protein orthology, from the curated rice pathway; names of forms and residue numbers follow that pathway's proteins.

Part of: Amino acid biosynthesis

Steps, following the curated links (steps without a link are placed after those that make their inputs):

Reaction 1: Glutaminase
Equation: L-Gln + H2O -> L-Glu + NH3
Takes place in: cytosol
Catalyst: glutaminase, glutaminase activity (EC 3.5.1.2)
Where:
  L-Gln = L-glutamine zwitterion
  L-Glu = L-glutamate(1-)
  glutaminase = any of gene-LSAT_2X115701, gene-LSAT_5X45700
Leads to: step 2

Reaction 2: glutamate 5-kinase
Equation: L-Glu + ATP -> L-glutamate-5-phosphate + ADP
Takes place in: cytosol
Catalyst: gene-LSAT_8X84340, glutamate 5-kinase activity (EC 2.7.2.11)
Where:
  L-glutamate-5-phosphate = L-gamma-glutamyl phosphate
Leads to: step 3

Reaction 3: glutamate-5-semialdehyde dehydrogenase
Equation: L-glutamate-5-phosphate + NADPH + H+ -> L-Glu5S + Pi + NADP+
Takes place in: cytosol
Catalyst: gene-LSAT_8X84340, glutamate-5-semialdehyde dehydrogenase (NADP+) activity (EC 1.2.1.41)
Where:
  L-Glu5S = L-glutamic 5-semialdehyde zwitterion

Reaction 4: arginase
Equation: L-Arg + H2O -> L-Orn + Urea
Takes place in: cytosol
Catalyst: gene-LSAT_4X43080, arginase activity (EC 3.5.3.1)
Where:
  L-Arg = L-argininium(1+)
  L-Orn = L-ornithinium(1+)

Reaction 5: Proline dehydrogenase
Equation: FAD + L-Pro -> FADH2 + 1PYR-5COOH
Takes place in: mitochondrial matrix
Catalyst: Homologues of Proline dehydrogenase, proline dehydrogenase activity (EC 1.5.5.2)
Where:
  L-Pro = L-proline zwitterion
  1PYR-5COOH = (S)-1-pyrroline-5-carboxylate
  Homologues of Proline dehydrogenase = any of gene-LSAT_4X175400, gene-LSAT_2X86240, gene-LSAT_3X94760
Leads on, in another pathway, to: 1-pyrroline-5-carboxylate dehydrogenase (in Proline degradation)

Members (7): gene-LSAT_2X115701, gene-LSAT_2X86240, gene-LSAT_3X94760, gene-LSAT_4X175400, gene-LSAT_4X43080, gene-LSAT_5X45700, gene-LSAT_8X84340